# RNA processing > RNA modification > tRNA methylation > tRNA uridine-methyltransferase (TRM2)

Organism: Sequoiadendron giganteum
Source: MapMan bin assignment (PLAZA 5.0)

Genes assigned to this bin (1):
- SEGI_24136

Identifier: 16.5.7.7
Parent bin: RNA processing > RNA modification > tRNA methylation
